Vesicle trafficking > post-Golgi trafficking > vesicle tethering > Golgin-mediated tethering > golgin (GRIP)
Durio zibethinus, MapMan bin assignment (PLAZA 5.0)

Identifier: 22.3.4.10.1
Parent bin: Vesicle trafficking > post-Golgi trafficking > vesicle tethering > Golgin-mediated tethering

Genes assigned to this bin (2):
- Duzib147G0638
- Duzib187G0329
